FAD biosynthesis in Corynebacterium diphtheriae NCTC 13129

Class: Cofactor biosynthesis. Proteins placed by automatic annotation (unreviewed entries).

Sub-pathway: FAD from FMN
Step 1 of 1: FAD synthase (EC 2.7.7.2); riboflavin kinase (EC 2.7.1.26). Genes: ribF (DIP1470, Q6NGN8)
  FMN + ATP + H(+) = FAD + diphosphate [RHEA:17237]
  riboflavin + ATP = FMN + ADP + H(+) [RHEA:14357]
